Organism: Trifolium pratense
Source: MapMan bin assignment (PLAZA 5.0)

Genes assigned to this bin (1):
- TPR.G38681

MapMan bin: RNA processing > organelle machinery > RNA modification > C-to-U RNA editing > PPR-type RNA editing factor activities > RNA editing factor (OTP81)
Identifier: 16.11.3.3.4.48
Parent bin: RNA processing > organelle machinery > RNA modification > C-to-U RNA editing > PPR-type RNA editing factor activities
